Fatty acid beta-oxidation in Lentibacillus persicus

Class: Lipid metabolism. Proteins placed by automatic annotation (unreviewed entries).

Member: 3-hydroxyacyl-CoA dehydrogenase (EC 1.1.1.35). Genes: SAMN05216238_106106 (A0A1I1WP37)
  a (3S)-3-hydroxyacyl-CoA + NAD(+) = a 3-oxoacyl-CoA + NADH + H(+) [RHEA:22432]
